Organism: Vibrio alginolyticus NBRC 15630 = ATCC 17749. Proteins placed by automatic annotation (unreviewed entries).

Sub-pathway: D-ribose 5-phosphate from beta-D-ribopyranose
Step 1 of 2: D-ribose pyranase (EC 5.4.99.62). Genes: rbsD (N646_4088, A0A2I3CQ30)
  beta-D-ribopyranose = beta-D-ribofuranose [RHEA:25432]
Step 2 of 2: ribokinase (EC 2.7.1.15). Genes: rbsK (N646_4092, A0A2I3CQ40)
  D-ribose + ATP = D-ribose 5-phosphate + ADP + H(+) [RHEA:13697]

Pathway: D-ribose degradation (carbohydrate metabolism) in Vibrio alginolyticus NBRC 15630 = ATCC 17749.
